Clusters of the STRING functional association network
Organism: Klebsiella pneumoniae subsp. pneumoniae HS11286

Transcription regulator HTH, LysR: AEW58789.1, AEW60588.1, AEW60865.1, AEW61324.1, AEW61382.1, AEW61456.1, AEW61715.1, AEW61862.1, AEW61988.1, AEW62001.1, AEW62209.1, AEW62445.1, AEW62519.1, AEW62762.1, AEW62856.1, AEW63016.1, AEW63481.1
Transcription regulator HTH, LysR: AEW60588.1, AEW60865.1, AEW61324.1, AEW61456.1, AEW61862.1, AEW61988.1, AEW62001.1, AEW62445.1, AEW62519.1, AEW62856.1, AEW63016.1, AEW63481.1
Transcription regulator HTH, LysR: AEW60588.1, AEW61862.1, AEW61988.1, AEW62001.1, AEW62519.1, AEW62856.1
Bacterial regulatory helix-turn-helix protein, lysR family: AEW58789.1, AEW61382.1, AEW61715.1, AEW62209.1, AEW62762.1
Transcription regulator HTH, LysR: AEW61262.1, AEW61626.1, AEW61792.1, AEW62312.1, AEW62873.1
Bacterial regulatory helix-turn-helix protein, lysR family: hdfR, AEW60853.1, AEW60913.1, AEW61294.1, AEW61472.1, AEW62357.1, AEW62601.1
Bacterial regulatory helix-turn-helix protein, lysR family: AEW59656.1, AEW60768.1, AEW61026.1, AEW61358.1, AEW61736.1
Methylglyoxal catabolic process to lactate, and Bacterial regulatory helix-turn-helix protein, lysR family: AEW60657.1, AEW60658.1, AEW61685.1, AEW61686.1, AEW61687.1
Mixed, incl. Purine nucleoside transmembrane transport, and Toluene degradation: AEW60924.1, AEW60925.1, AEW60926.1, AEW61573.1, AEW61574.1, AEW61575.1
Mixed, incl. Methylglyoxal catabolic process to lactate, and Amino acid/polyamine transporter 2: AEW61508.1, AEW61509.1, AEW63034.1, AEW63035.1, AEW63036.1
Pirin, and Catalytic LigB subunit of aromatic ring-opening dioxygenase: AEW60627.1, AEW60628.1, AEW60629.1, AEW63277.1, AEW63654.1
Mixed, incl. Amidohydrolase, and Hexapeptide repeat: AEW58946.1, AEW58947.1, AEW58948.1, AEW58949.1, AEW58950.1, AEW58951.1, AEW58952.1, dapD, AEW59881.1, AEW59883.1, AEW60036.1, AEW60037.1, AEW60038.1, AEW61138.1, AEW61139.1, AEW61140.1, AEW61142.1, AEW61769.1, AEW61770.1
Mixed, incl. Amidohydrolase, and Hexapeptide transferase, conserved site: dapD, AEW59881.1, AEW59883.1, AEW60036.1, AEW60037.1, AEW60038.1, AEW61138.1, AEW61139.1, AEW61140.1, AEW61142.1, AEW61769.1, AEW61770.1
Amidohydrolase, and Smr domain: AEW61138.1, AEW61139.1, AEW61140.1, AEW61142.1, AEW61769.1, AEW61770.1
Mixed, incl. RidA family, and Cysteine catabolic process: AEW58948.1, AEW58949.1, AEW58950.1, AEW58951.1, AEW58952.1
Bacterial microcompartment, and Amino acid permease: AEW59741.1, AEW59742.1, AEW59743.1, AEW59744.1, AEW59745.1, AEW59746.1, AEW62548.1, AEW62549.1, AEW62550.1, eutC, AEW62552.1, AEW62553.1, AEW62554.1, AEW62555.1, AEW62556.1, AEW62557.1, AEW62558.1, AEW62559.1, AEW62561.1, AEW62562.1, AEW62563.1, AEW62564.1, AEW62963.1, AEW62964.1, AEW62965.1, AEW62966.1, AEW62967.1, AEW62968.1, AEW62969.1, AEW62970.1, AEW62971.1, AEW62972.1, AEW62973.1, AEW62974.1, AEW62975.1, AEW62976.1, AEW62977.1, AEW62978.1, AEW62979.1, AEW62980.1, AEW62981.1, AEW62982.1, pduW, AEW62984.1, AEW63314.1, AEW63315.1, AEW63316.1, AEW63317.1, AEW63318.1, AEW63319.1, AEW63320.1, AEW63321.1
Bacterial microcompartment: AEW62548.1, AEW62549.1, AEW62550.1, eutC, AEW62552.1, AEW62553.1, AEW62554.1, AEW62555.1, AEW62556.1, AEW62557.1, AEW62558.1, AEW62559.1, AEW62561.1, AEW62562.1, AEW62563.1, AEW62564.1, AEW62963.1, AEW62964.1, AEW62965.1, AEW62966.1, AEW62967.1, AEW62968.1, AEW62969.1, AEW62970.1, AEW62971.1, AEW62972.1, AEW62973.1, AEW62974.1, AEW62975.1, AEW62976.1, AEW62977.1, AEW62978.1, AEW62979.1, AEW62980.1, AEW62981.1, AEW62982.1, pduW, AEW62984.1, AEW63314.1, AEW63315.1, AEW63316.1, AEW63317.1, AEW63318.1, AEW63319.1, AEW63320.1, AEW63321.1
Bacterial microcompartment: AEW62963.1, AEW62964.1, AEW62965.1, AEW62966.1, AEW62967.1, AEW62968.1, AEW62969.1, AEW62970.1, AEW62971.1, AEW62972.1, AEW62973.1, AEW62974.1, AEW62975.1, AEW62976.1, AEW62977.1, AEW62978.1, AEW62979.1, AEW62980.1, AEW62981.1, AEW62982.1, pduW, AEW62984.1, AEW63314.1, AEW63315.1, AEW63316.1, AEW63317.1, AEW63318.1, AEW63319.1, AEW63320.1, AEW63321.1
Diol catabolic process, and CcmK-like superfamily: AEW62964.1, AEW62965.1, AEW62966.1, AEW62967.1, AEW62968.1, AEW62969.1, AEW62970.1, AEW62971.1, AEW62972.1, AEW62973.1, AEW62974.1, AEW62975.1, AEW62976.1, AEW62977.1, AEW62978.1, AEW62979.1, AEW62980.1, AEW62981.1, AEW62982.1, pduW
Mixed, incl. Pseudouridine synthase, RsuA/RluB/E/F, and PhoH-like protein: AEW58941.1, lnt, AEW60221.1, ybeY, AEW60223.1, miaB, cmk, AEW60624.1, AEW60625.1, AEW60626.1, hflD, mnmA, nudJ, AEW60718.1, AEW60866.1, AEW62044.1, AEW62379.1, AEW62380.1, der, rlmN
Diol catabolic process, and RnfC Barrel sandwich hybrid domain: AEW62971.1, AEW62972.1, AEW62973.1, AEW62975.1, AEW62977.1, AEW62978.1, AEW62979.1, AEW62980.1, AEW62981.1, AEW62982.1, pduW
CcmK-like superfamily, and EutN/Ccml superfamily: AEW62972.1, AEW62975.1, AEW62980.1, AEW62981.1, AEW62982.1
Mixed, incl. Pseudouridine synthase, RsuA/RluB/E/F, and NAD synthase: AEW58941.1, miaB, cmk, hflD, mnmA, nudJ, AEW60718.1, AEW60866.1, AEW62379.1, AEW62380.1, der, rlmN
Diol catabolic process, and RnfC Barrel sandwich hybrid domain: AEW62973.1, AEW62977.1, AEW62978.1, AEW62979.1, pduW
Mixed, incl. B12-dependent dehydratases, beta subunit, and DD-reactivating factor swiveling domain: AEW62965.1, AEW62966.1, AEW62967.1, AEW62968.1, AEW62969.1, AEW62970.1
Mixed, incl. Pseudouridine synthase, RsuA/RluB/E/F, and Methylthiotransferase: AEW58941.1, miaB, cmk, AEW60866.1, der, rlmN
B12-dependent dehydratases, beta subunit, and DD-reactivating factor swiveling domain: AEW63314.1, AEW63315.1, AEW63316.1, AEW63317.1, AEW63320.1
Ethanolamine metabolic process, and CcmK-like superfamily: AEW62548.1, AEW62549.1, AEW62550.1, eutC, AEW62552.1, AEW62553.1, AEW62554.1, AEW62555.1, AEW62556.1, AEW62557.1, AEW62558.1, AEW62559.1, AEW62561.1, AEW62562.1, AEW62563.1, AEW62564.1
Ethanolamine metabolic process, and Ethanolamine ammonia-lyase heavy chain: AEW62549.1, AEW62550.1, eutC, AEW62552.1, AEW62553.1, AEW62554.1, AEW62561.1, AEW62562.1, AEW62563.1, AEW62564.1
Ethanolamine ammonia-lyase activity, and Amine transmembrane transporter activity: AEW62550.1, eutC, AEW62552.1, AEW62553.1, AEW62554.1
Ethanolamine catabolic process: AEW62555.1, AEW62556.1, AEW62557.1, AEW62558.1, AEW62559.1
Mixed, incl. Ethanolamine ammonia-lyase activity, and Homocysteine-binding domain: AEW59741.1, AEW59742.1, AEW59743.1, AEW59744.1, AEW59745.1, AEW59746.1
Tetrapyrrole biosynthetic process, and AsnC-type HTH domain: AEW58700.1, hemC, hemE, gpmB, hemL, AEW59752.1, hemH, AEW60207.1, AEW60539.1, AEW61039.1, AEW61040.1, AEW61041.1, AEW61434.1, AEW61902.1, AEW61903.1, hemA, cobT, cobS, cysG, cobT-2, AEW62945.1, cobQ, cbiO, AEW62948.1, cbiN, cbiM, AEW62951.1, AEW62952.1, AEW62953.1, AEW62954.1, AEW62955.1, AEW62956.1, AEW62957.1, AEW62958.1, cbiD, AEW62960.1, cobD, cbiA, cysG-2
Tetrapyrrole biosynthetic process: hemC, hemE, gpmB, hemL, AEW59752.1, hemH, AEW60207.1, AEW61434.1, hemA, cobT, cobS, cysG, cobT-2, AEW62945.1, cobQ, cbiO, AEW62948.1, cbiN, cbiM, AEW62951.1, AEW62952.1, AEW62953.1, AEW62954.1, AEW62955.1, AEW62956.1, AEW62957.1, AEW62958.1, cbiD, AEW62960.1, cobD, cbiA, cysG-2
Cobalamin metabolic process: gpmB, AEW60207.1, AEW61434.1, cobT, cobS, cobT-2, AEW62945.1, cobQ, cbiO, AEW62948.1, cbiN, cbiM, AEW62951.1, AEW62952.1, AEW62953.1, AEW62954.1, AEW62955.1, AEW62956.1, AEW62957.1, AEW62958.1, cbiD, AEW62960.1, cobD, cbiA
Cobalamin metabolic process: cobT-2, AEW62945.1, cobQ, cbiO, AEW62948.1, cbiN, cbiM, AEW62951.1, AEW62952.1, AEW62953.1, AEW62954.1, AEW62955.1, AEW62956.1, AEW62957.1, AEW62958.1, cbiD, AEW62960.1, cobD, cbiA
Cobalamin metabolic process: AEW62945.1, cobQ, AEW62951.1, AEW62952.1, AEW62953.1, AEW62954.1, AEW62955.1, AEW62956.1, AEW62957.1, AEW62958.1, cbiD, AEW62960.1, cobD, cbiA
Tetrapyrrole methylase, and Hydrolase activity, acting on acid carbon-carbon bonds: AEW62951.1, AEW62952.1, AEW62954.1, AEW62955.1, AEW62956.1
CobB/CobQ-like glutamine amidotransferase, and Guanylyltransferase activity: AEW62945.1, cobQ, AEW62960.1, cobD, cbiA
Histidine phosphatase superfamily, clade-1, and Phosphoribosyltransferase: gpmB, AEW60207.1, AEW61434.1, cobT, cobS
